One subsystem of EMBL GEMs Novosphingobium capsulatum NBRC 12533, a genome-scale metabolic model of Novosphingobium capsulatum NBRC 12533: 13 reactions and 15 genes.
The model file names no subsystems; reactions are grouped by the subsystem or pathway that their identifiers have in BiGG, VMH, KEGG or MetaCyc, so a group may be only a fragment of its pathway.

reaction | equation | compartment | EC | gene rule | PMID
Glycolaldehyde dehydrogenase | Glycolaldehyde + H2O + NAD+ -> Glycolate + 2 H+ + NADH | cytosol | 1.2.1.21 | WP_054130430.1 or WP_062782349.1 or WP_084391083.1 | -
2-amino-4-hydroxy-6-hydroxymethyldihydropteridine diphosphokinase | ATP + 2 Amino 4 hydroxy 6 hydroxymethyl 7 8 dihydropteridine -> AMP + H+ + 2 Amino 4 hydroxy 6 hydroxymethyl 7 8 dihydropteridine diphosphate | cytosol | - | WP_022676635.1 | -
Dihydropteroate synthase | 4-Aminobenzoate + 2 Amino 4 hydroxy 6 hydroxymethyl 7 8 dihydropteridine diphosphate -> Dihydropteroate + Diphosphate | cytosol | 2.5.1.15 | WP_022676635.1 or WP_062782796.1 | -
Methylenetetrahydrofolate dehydrogenase (NADP) | 5,10-Methylenetetrahydrofolate + NADP+ <-> 5,10-Methenyltetrahydrofolate + NADPH | cytosol | 1.5.1.5 | WP_022677267.1 or WP_062783128.1 | -
Methenyltetrahydrofolate cyclohydrolase | H2O + 5,10-Methenyltetrahydrofolate <-> 10-Formyltetrahydrofolate + H+ | cytosol | 3.5.4.9 | WP_022677267.1 or WP_062783128.1 | -
Formyltetrahydrofolate deformylase | 10-Formyltetrahydrofolate + H2O -> Formate + H+ + 5,6,7,8-Tetrahydrofolate | cytosol | 3.5.1.10 | WP_028658435.1 or WP_062785685.1 or WP_062787543.1 | -
Tetrahydrofolate aminomethyltransferase | H2O + 5,10-Methenyltetrahydrofolate -> 5-Formyltetrahydrofolate + H+ | cytosol | 2.1.2.10 | WP_062782200.1 | -
Aminomethyltransferase | 5-Formyltetrahydrofolate + H+ -> H2O + 5,10-Methenyltetrahydrofolate | cytosol | 2.1.2.10 | WP_062782497.1 | -
5,10-methylenetetrahydrofolate reductase (NADH) | 2 H+ + 5,10-Methylenetetrahydrofolate + NADH -> 5-Methyltetrahydrofolate + NAD+ | cytosol | 1.5.1.20 | WP_062786873.1 | -
5,10-methylenetetrahydrofolate reductase (NADH) | H+ + 5,10-Methylenetetrahydrofolate + NADH -> 5-Methyltetrahydrofolate + NAD+ | cytosol | 1.5.1.20 | WP_062786873.1 | -
5 10 methylenetetrahydrofolatereductase  NADPH | 2 H+ + 5,10-Methylenetetrahydrofolate + NADPH -> 5-Methyltetrahydrofolate + NADP+ | cytosol | 1.5.1.20 | WP_062787539.1 | -
Dihydrofolate reductase | 7,8-Dihydrofolate + NADP+ <-> NADPH + Folate | cytosol | - | - | -
Folate reductase | NADPH + Folate -> 7,8-Dihydrofolate + NADP+ | cytosol | 1.5.1.3 | WP_062783548.1 | -

Subsystem: Folate Metabolism